Organism: Velazquezella soli. Proteins placed by automatic annotation (unreviewed entries).

Sub-pathway: N(2)-acetyl-L-ornithine from L-glutamate
Step 1 of 4: amino-acid N-acetyltransferase (EC 2.3.1.1); glutamate N-acetyltransferase (EC 2.3.1.35). Genes: argJ (F4695_004403, A0A7X0MV71)
  L-glutamate + acetyl-CoA = N-acetyl-L-glutamate + CoA + H(+) [RHEA:24292]
  N(2)-acetyl-L-ornithine + L-glutamate = N-acetyl-L-glutamate + L-ornithine [RHEA:15349]
Step 2 of 4: acetylglutamate kinase (EC 2.7.2.8). Genes: argB (F4695_001223, A0A7X0JHU6)
  N-acetyl-L-glutamate + ATP = N-acetyl-L-glutamyl 5-phosphate + ADP [RHEA:14629]
Step 3 of 4: N-acetyl-gamma-glutamyl-phosphate reductase (EC 1.2.1.38). Genes: argC (F4695_002658, A0A7X0JKJ2)
  N-acetyl-L-glutamate 5-semialdehyde + phosphate + NADP(+) = N-acetyl-L-glutamyl 5-phosphate + NADPH + H(+) [RHEA:21588]
Step 4 of 4: acetylornithine transaminase (EC 2.6.1.11). Genes: argD (F4695_001174, A0A7X0MQI2)
  N(2)-acetyl-L-ornithine + 2-oxoglutarate = N-acetyl-L-glutamate 5-semialdehyde + L-glutamate [RHEA:18049]

Sub-pathway: carbamoyl phosphate from bicarbonate
Step 1 of 1: carbamoyl-phosphate synthase (glutamine-hydrolyzing) (EC 6.3.5.5). Genes: carA (F4695_000367, A0A7X0MS30)
  hydrogencarbonate + L-glutamine + 2 ATP + H2O = carbamoyl phosphate + L-glutamate + 2 ADP + phosphate + 2 H(+) [RHEA:18633]
  L-glutamine + H2O = L-glutamate + NH4(+) [RHEA:15889]
Step 1 of 1: carbamoyl-phosphate synthase (glutamine-hydrolyzing) (EC 6.3.5.5); carbamoyl-phosphate synthase (ammonia) (EC 6.3.4.16). Genes: carB (F4695_000373, A0A7X0JH47)
  hydrogencarbonate + L-glutamine + 2 ATP + H2O = carbamoyl phosphate + L-glutamate + 2 ADP + phosphate + 2 H(+) [RHEA:18633]
  hydrogencarbonate + NH4(+) + 2 ATP = carbamoyl phosphate + 2 ADP + phosphate + 2 H(+) [RHEA:18029]

Sub-pathway: L-arginine from L-ornithine and carbamoyl phosphate
Step 2 of 3: argininosuccinate synthase (EC 6.3.4.5). Genes: argG (F4695_002110, A0A7X0JJK1)
  L-citrulline + L-aspartate + ATP = 2-(N(omega)-L-arginino)succinate + AMP + diphosphate + H(+) [RHEA:10932]
Step 3 of 3: argininosuccinate lyase (EC 4.3.2.1). Genes: argH (F4695_001982, A0A7X0JJB7), argH (F4695_002010, A0A7X0JL75)
  2-(N(omega)-L-arginino)succinate = fumarate + L-arginine [RHEA:24020]

Pathway: L-arginine biosynthesis (amino-acid biosynthesis) in Velazquezella soli.
